A KEGG organism pathway
Organism: Betta splendens (Siamese fighting fish) (Eukaryotes > Animals > Fishes > other Teleostei)
Genes are placed on KEGG's reference pathway by orthology. The organism may not use every step.

Reaction sequence 1:
(1) L-Glutamate => gamma-L-Glutamyl-L-cysteine. ATP + L-Glutamate + L-Cysteine <=> ADP + Orthophosphate + gamma-L-Glutamyl-L-cysteine (R00894, EC 6.3.2.2). Catalysed by glutamate---cysteine ligase catalytic subunit: gclc (114870848); glutamate---cysteine ligase regulatory subunit: gclm (114853060).
(2) gamma-L-Glutamyl-L-cysteine => Glutathione. ATP + gamma-L-Glutamyl-L-cysteine + Glycine <=> ADP + Orthophosphate + Glutathione (R00497, EC 6.3.2.3). Catalysed by glutathione synthase: gss (114859117).

Further reactions:
  gamma-L-Glutamyl-L-cysteine => L-Cysteine + 5-Oxoproline. gamma-L-Glutamyl-L-cysteine <=> 5-Oxoproline + L-Cysteine (R02743, EC 4.3.2.9). Catalysed by gamma-glutamylcyclotransferase: ggcta (114865528).
  5-Oxoproline => L-Glutamate. ATP + 5-Oxoproline + 2 H2O <=> ADP + Orthophosphate + L-Glutamate (R00251, EC 3.5.2.9). Catalysed by 5-oxoprolinase (ATP-hydrolysing): oplah (114853800).
  NADPH + Glutathione disulfide => NADP+ + Glutathione. 2 Glutathione + NADP+ <=> Glutathione disulfide + NADPH + H+ (R00115, EC 1.8.1.7). Catalysed by glutathione reductase (NADPH): gsr (114864160).
  Glutathione => Glutathione disulfide. Hydrogen peroxide + 2 Glutathione <=> Glutathione disulfide + 2 H2O (R00274, EC 1.11.1.9). Catalysed by glutathione peroxidase: gpx9 (114846343), gpx2 (114848239), gpx7 (114853887), 114855039, 114856089, gpx8 (114862815), gpx3 (114864765).
  Glutathione => Cys-Gly + L-Glutamate. Glutathione + H2O <=> Cys-Gly + L-Glutamate (R00494, EC 3.4.19.13). Catalysed by gamma-glutamyltranspeptidase / glutathione hydrolase: tm4sf1 (114853115), 114856100, 114858787; gamma-glutamyltranspeptidase / glutathione hydrolase / leukotriene-C4 hydrolase: ggt1a (114862108), ggt5a (114863064), ggt5b (114866792), ggt1b (114866794).
  Cys-Gly => Glycine + L-Cysteine. Cys-Gly + H2O <=> L-Cysteine + Glycine (R00899, EC 3.4.11.1, 3.4.11.2). Catalysed by leucyl aminopeptidase: zgc:152830 (114861550); aminopeptidase N: anpepa (114852290), 114852738, 114857400, anpepb.1 (114857699), 114857701; cytosol aminopeptidase: lap3 (114853876).
  Glutathione + L-Amino acid => (5-L-Glutamyl)-L-amino acid + Cys-Gly. Glutathione + L-Amino acid <=> Cys-Gly + (5-L-Glutamyl)-L-amino acid (R01262, EC 2.3.2.2). Catalysed by gamma-glutamyltranspeptidase / glutathione hydrolase: tm4sf1, 114856100, 114858787; gamma-glutamyltranspeptidase / glutathione hydrolase / leukotriene-C4 hydrolase: ggt1a, ggt5a, ggt5b, ggt1b.
  (5-L-Glutamyl)-L-amino acid <=> 5-Oxoproline + L-Amino acid (R03749, EC 4.3.2.9). Catalysed by gamma-glutamylcyclotransferase: ggcta.
  Glutathione => Glutathione disulfide. Insulin + 2 Glutathione <=> Reduced insulin + Glutathione disulfide (R02824, EC 1.8.4.2). Catalysed by protein-disulfide reductase (glutathione): txndc12 (114844297).
  Glutathione => Glutathione disulfide. Lipid hydroperoxide + 2 Glutathione <=> Lipid + Glutathione disulfide + 2 H2O (R03167, EC 1.11.1.12). Catalysed by phospholipid-hydroperoxide glutathione peroxidase: 114845018, gpx4a (114853090).
  RX + Glutathione => R-S-Glutathione. RX + Glutathione <=> Halide + R-S-Glutathione (R03522, EC 2.5.1.18). Catalysed by glutathione S-transferase: gsta.1 (114841779), 114842190, mgst3a (114844053), mgst3b (114848191), gstt1b (114852066), 114859447, gstt2 (114861443), gstt1a (114861595), 114861877, 114865586, 114865874, 114865875; glutathione S-transferase kappa 1: 114842966, 114842967; glutathione transferase: lancl1 (114845957).
  R-S-Glutathione => R-S-Cysteinylglycine + L-Glutamate. R-S-Glutathione + H2O <=> R-S-Cysteinylglycine + L-Glutamate (R03916, EC 2.3.2.2). Catalysed by gamma-glutamyltranspeptidase / glutathione hydrolase: tm4sf1, 114856100, 114858787; gamma-glutamyltranspeptidase / glutathione hydrolase / leukotriene-C4 hydrolase: ggt1a, ggt5a, ggt5b, ggt1b.
  R-S-Cysteinylglycine => S-Substituted L-cysteine + Glycine. R-S-Cysteinylglycine + H2O <=> S-Substituted L-cysteine + Glycine (R04951, EC 3.4.11.1, 3.4.11.2). Catalysed by leucyl aminopeptidase: zgc:152830; aminopeptidase N: anpepa, 114852738, 114857400, anpepb.1, 114857701; cytosol aminopeptidase: lap3.
  S-Substituted L-cysteine + Acetyl-CoA => S-Substituted N-acetyl-L-cysteine. Acetyl-CoA + S-Substituted L-cysteine <=> CoA + S-Substituted N-acetyl-L-cysteine (R04950, EC 2.3.1.80). Catalysed by N-acetyltransferase 8: nat8 (114848064), nat8l2 (114856116), 114859234.
  Glutathione => Glutathione disulfide. Protein dithiol + Glutathione disulfide <=> Protein disulfide + 2 Glutathione (R03915, EC 1.8.4.2). Catalysed by protein-disulfide reductase (glutathione): txndc12.
  Glutathione <=> Cys-Gly + 5-Oxoproline (R11861, EC 4.3.2.7). Catalysed by glutathione-specific gamma-glutamylcyclotransferase: chac2 (114845459), 114848084, chac1 (114849499).
  Glutathione => Glutathione disulfide. 2 Glutathione + ROOH <=> Glutathione disulfide + H2O + ROH (R12578, EC 1.11.1.27). Catalysed by peroxiredoxin 6: 114844846, prdx6 (114854526).
  Spermidine => Spermine. S-Adenosylmethioninamine + Spermidine <=> 5'-Methylthioadenosine + Spermine (R02869, EC 2.5.1.22). Catalysed by spermine synthase: sms (114869317).
  Tryparedoxin => Tryparedoxin disulfide. 2'-Deoxyribonucleoside diphosphate + Tryparedoxin disulfide + H2O <=> Ribonucleoside diphosphate + Tryparedoxin (R08363, EC 1.17.4.1). Catalysed by ribonucleoside-diphosphate reductase subunit M1: 114868225, 114869905; ribonucleoside-diphosphate reductase subunit M2: 114850000, rrm2b (114865501).
  Trypanothione => Trypanothione disulfide. 2'-Deoxyribonucleoside diphosphate + Trypanothione disulfide + H2O <=> Ribonucleoside diphosphate + Trypanothione (R08364, EC 1.17.4.1). Catalysed by ribonucleoside-diphosphate reductase subunit M1: 114868225, 114869905; ribonucleoside-diphosphate reductase subunit M2: 114850000, rrm2b.
  NADP+ => NADPH. Isocitrate + NADP+ <=> 2-Oxoglutarate + CO2 + NADPH + H+ (R00267, EC 1.1.1.42). Catalysed by isocitrate dehydrogenase: idh1 (114847534), 114852186, idh2 (114857337).
  NADP+ => NADPH. 6-Phospho-D-gluconate + NADP+ <=> D-Ribulose 5-phosphate + CO2 + NADPH + H+ (R01528, EC 1.1.1.44). Catalysed by 6-phosphogluconate dehydrogenase: pgd (114858185).
  NADP+ => NADPH. beta-D-Glucose 6-phosphate + NADP+ <=> D-Glucono-1,5-lactone 6-phosphate + NADPH + H+ (R02736, EC 1.1.1.363, 1.1.1.49). Catalysed by glucose-6-phosphate 1-dehydrogenase: 114858208, 114858483.
  L-Ornithine => Putrescine. L-Ornithine <=> Putrescine + CO2 (R00670, EC 4.1.1.17). Catalysed by ornithine decarboxylase: odc1 (114848468).
  Putrescine => Spermidine. S-Adenosylmethioninamine + Putrescine <=> 5'-Methylthioadenosine + Spermidine (R01920, EC 2.5.1.16). Catalysed by spermidine synthase: srm (114859295).
  Cadaverine => Aminopropylcadaverine. S-Adenosylmethioninamine + Cadaverine <=> 5'-Methylthioadenosine + Aminopropylcadaverine (R08359, EC 2.5.1.16). Catalysed by spermidine synthase: srm.

The pathway described above: Glutathione metabolism - Betta splendens (Siamese fighting fish)
KEGG pathway bspl00480
Class: Metabolism > Metabolism of other amino acids

Modules complete in this genome:
  Glutathione biosynthesis, glutamate => glutathione (M00118)
